One subsystem of AGORA2 Enterococcus faecium ERR2221332, a genome-scale metabolic model of Enterococcus faecium ERR2221332, version 2.01: 141 reactions and 166 genes (part 1 of 2).

1. 1,5-Diaminopentane (cadaverine) export
   1,5-Diaminopentane [cytosol] → 1,5-Diaminopentane [extracellular space]

2. 2-Oxobutanoate transport via proton symport, reversible
   2-Oxobutanoate [extracellular space] + H+ [extracellular space] ⇌ 2-Oxobutanoate [cytosol] + H+ [cytosol]

3. Acetaldehyde Reversible Transport
   Acetaldehyde [extracellular space] ⇌ Acetaldehyde [cytosol]
   MetaNetX MNXR95212

4. N-acetylglucosamine transport via proton symport irreversible
   N-acetyl-D-glucosamine [extracellular space] + H+ [extracellular space] → N-acetyl-D-glucosamine [cytosol] + H+ [cytosol]

5. N-Acetyl-D-glucosamine transport via PEP:Pyr PTS, EC 2.7.1.69
   N-acetyl-D-glucosamine [extracellular space] + Phosphoenolpyruvate [cytosol] → N-acetyl-D-glucosamine 6-phosphate(2-) [cytosol] + Pyruvate [cytosol]
   Genes: ERR2221332.contigs.RAST.CDS.1745 and ERR2221332.contigs.RAST.CDS.1904 and ERR2221332.contigs.RAST.CDS.1904 and unknown gene
   MetaNetX MNXR81468

6. R acetoin diffusion
   (R)-Acetoin [extracellular space] ⇌ (R)-Acetoin [cytosol]

7. acetate transporter
   Acetate [extracellular space] ⇌ Acetate [cytosol]

8. Adenosine Transport Cnt3
   Adenosine [extracellular space] + H+ [extracellular space] ⇌ Adenosine [cytosol] + H+ [cytosol]
   MetaNetX MNXR491

9. L-alanyl-L-aspartate transport via ABC system
   L-alanyl-L-aspartate [extracellular space] + ATP [cytosol] + H2O [cytosol] → ADP [cytosol] + L-alanyl-L-aspartate [cytosol] + H+ [cytosol] + phosphate [cytosol]
   Genes: (ERR2221332.contigs.RAST.CDS.928 or ERR2221332.contigs.RAST.CDS.469 or ERR2221332.contigs.RAST.CDS.1285) or (ERR2221332.contigs.RAST.CDS.471 or ERR2221332.contigs.RAST.CDS.926 or ERR2221332.contigs.RAST.CDS.1283) or (ERR2221332.contigs.RAST.CDS.929 or ERR2221332.contigs.RAST.CDS.470 or ERR2221332.contigs.RAST.CDS.1284) or (ERR2221332.contigs.RAST.CDS.925 or ERR2221332.contigs.RAST.CDS.1280 or ERR2221332.contigs.RAST.CDS.473)
   MetaNetX MNXR66728

10. L-alanyl-L-glutamine transport via ABC system
   L-alanyl-L-glutamine [extracellular space] + ATP [cytosol] + H2O [cytosol] → ADP [cytosol] + L-alanyl-L-glutamine [cytosol] + H+ [cytosol] + phosphate [cytosol]
   Genes: (ERR2221332.contigs.RAST.CDS.469 or ERR2221332.contigs.RAST.CDS.1285 or ERR2221332.contigs.RAST.CDS.928) or (ERR2221332.contigs.RAST.CDS.1283 or ERR2221332.contigs.RAST.CDS.471 or ERR2221332.contigs.RAST.CDS.926) or (ERR2221332.contigs.RAST.CDS.929 or ERR2221332.contigs.RAST.CDS.1284 or ERR2221332.contigs.RAST.CDS.470) or (ERR2221332.contigs.RAST.CDS.925 or ERR2221332.contigs.RAST.CDS.1280 or ERR2221332.contigs.RAST.CDS.473)
   MetaNetX MNXR66733

11. L-alanyl-L-glutamate transport via ABC system
   L-alanyl-L-glutamate [extracellular space] + ATP [cytosol] + H2O [cytosol] → ADP [cytosol] + L-alanyl-L-glutamate [cytosol] + H+ [cytosol] + phosphate [cytosol]
   Genes: (ERR2221332.contigs.RAST.CDS.1285 or ERR2221332.contigs.RAST.CDS.469 or ERR2221332.contigs.RAST.CDS.928) or (ERR2221332.contigs.RAST.CDS.926 or ERR2221332.contigs.RAST.CDS.471 or ERR2221332.contigs.RAST.CDS.1283) or (ERR2221332.contigs.RAST.CDS.929 or ERR2221332.contigs.RAST.CDS.470 or ERR2221332.contigs.RAST.CDS.1284) or (ERR2221332.contigs.RAST.CDS.1280 or ERR2221332.contigs.RAST.CDS.925 or ERR2221332.contigs.RAST.CDS.473)
   MetaNetX MNXR27782

12. L-alanylglycine transport via ABC system
   L-alanylglycine [extracellular space] + ATP [cytosol] + H2O [cytosol] → ADP [cytosol] + L-alanylglycine [cytosol] + H+ [cytosol] + phosphate [cytosol]
   Genes: (ERR2221332.contigs.RAST.CDS.928 or ERR2221332.contigs.RAST.CDS.469 or ERR2221332.contigs.RAST.CDS.1285) or (ERR2221332.contigs.RAST.CDS.471 or ERR2221332.contigs.RAST.CDS.926 or ERR2221332.contigs.RAST.CDS.1283) or (ERR2221332.contigs.RAST.CDS.470 or ERR2221332.contigs.RAST.CDS.1284 or ERR2221332.contigs.RAST.CDS.929) or (ERR2221332.contigs.RAST.CDS.473 or ERR2221332.contigs.RAST.CDS.1280 or ERR2221332.contigs.RAST.CDS.925)
   MetaNetX MNXR66734

13. L-alanyl-L-histidine transport via ABC system
   L-alanyl-L-histidine [extracellular space] + ATP [cytosol] + H2O [cytosol] → ADP [cytosol] + L-alanyl-L-histidine [cytosol] + H+ [cytosol] + phosphate [cytosol]
   Genes: (ERR2221332.contigs.RAST.CDS.928 or ERR2221332.contigs.RAST.CDS.1285 or ERR2221332.contigs.RAST.CDS.469) or (ERR2221332.contigs.RAST.CDS.471 or ERR2221332.contigs.RAST.CDS.926 or ERR2221332.contigs.RAST.CDS.1283) or (ERR2221332.contigs.RAST.CDS.1284 or ERR2221332.contigs.RAST.CDS.470 or ERR2221332.contigs.RAST.CDS.929) or (ERR2221332.contigs.RAST.CDS.473 or ERR2221332.contigs.RAST.CDS.1280 or ERR2221332.contigs.RAST.CDS.925)
   MetaNetX MNXR66735

14. L-alanyl-L-leucine transport via ABC system
   L-alanyl-L-leucine [extracellular space] + ATP [cytosol] + H2O [cytosol] → ADP [cytosol] + L-alanyl-L-leucine [cytosol] + H+ [cytosol] + phosphate [cytosol]
   Genes: (ERR2221332.contigs.RAST.CDS.928 or ERR2221332.contigs.RAST.CDS.1285 or ERR2221332.contigs.RAST.CDS.469) or (ERR2221332.contigs.RAST.CDS.1283 or ERR2221332.contigs.RAST.CDS.471 or ERR2221332.contigs.RAST.CDS.926) or (ERR2221332.contigs.RAST.CDS.929 or ERR2221332.contigs.RAST.CDS.470 or ERR2221332.contigs.RAST.CDS.1284) or (ERR2221332.contigs.RAST.CDS.1280 or ERR2221332.contigs.RAST.CDS.925 or ERR2221332.contigs.RAST.CDS.473)
   MetaNetX MNXR66736

15. L-alanyl-L-threonine transport via ABC system
   L-alanyl-L-threonine [extracellular space] + ATP [cytosol] + H2O [cytosol] → ADP [cytosol] + L-alanyl-L-threonine [cytosol] + H+ [cytosol] + phosphate [cytosol]
   Genes: (ERR2221332.contigs.RAST.CDS.928 or ERR2221332.contigs.RAST.CDS.469 or ERR2221332.contigs.RAST.CDS.1285) or (ERR2221332.contigs.RAST.CDS.926 or ERR2221332.contigs.RAST.CDS.471 or ERR2221332.contigs.RAST.CDS.1283) or (ERR2221332.contigs.RAST.CDS.929 or ERR2221332.contigs.RAST.CDS.470 or ERR2221332.contigs.RAST.CDS.1284) or (ERR2221332.contigs.RAST.CDS.925 or ERR2221332.contigs.RAST.CDS.1280 or ERR2221332.contigs.RAST.CDS.473)
   MetaNetX MNXR79909

16. arbutin transport via PEP:Pyr PTS
   Arbutin [extracellular space] + Phosphoenolpyruvate [cytosol] → Arbutin 6-phosphate [cytosol] + Pyruvate [cytosol]
   Genes: (ERR2221332.contigs.RAST.CDS.1259 or ERR2221332.contigs.RAST.CDS.2463) and ERR2221332.contigs.RAST.CDS.1745 and (ERR2221332.contigs.RAST.CDS.2463 or ERR2221332.contigs.RAST.CDS.1259) and (ERR2221332.contigs.RAST.CDS.2463 or ERR2221332.contigs.RAST.CDS.1259) and unknown gene
   MetaNetX MNXR27756

17. L-arabinose transport via ABC system, EC 3.6.3.17
   L-arabinose [extracellular space] + ATP [cytosol] + H2O [cytosol] → ADP [cytosol] + L-arabinose [cytosol] + H+ [cytosol] + phosphate [cytosol]
   Genes: ((ERR2221332.contigs.RAST.CDS.740 or ERR2221332.contigs.RAST.CDS.48) and (ERR2221332.contigs.RAST.CDS.46 or ERR2221332.contigs.RAST.CDS.739) and (ERR2221332.contigs.RAST.CDS.741 or ERR2221332.contigs.RAST.CDS.47)) or ERR2221332.contigs.RAST.CDS.1297 or (ERR2221332.contigs.RAST.CDS.1091 or ERR2221332.contigs.RAST.CDS.1092) or ERR2221332.contigs.RAST.CDS.1090 or ERR2221332.contigs.RAST.CDS.1089
   MetaNetX MNXR774

18. L-arabinose transport via proton symport
   L-arabinose [extracellular space] + H+ [extracellular space] ⇌ L-arabinose [cytosol] + H+ [cytosol]
   Genes: ERR2221332.contigs.RAST.CDS.1616
   MetaNetX MNXR775

19. L arginine transport in via proton symport
   L-arginine [extracellular space] + H+ [extracellular space] → L-arginine [cytosol] + H+ [cytosol]
   MetaNetX MNXR786

20. Y+Lat2 Utilized Transport
   L-arginine [extracellular space] + Ornithine [cytosol] ⇌ L-arginine [cytosol] + Ornithine [extracellular space]
   Genes: ERR2221332.contigs.RAST.CDS.1451 or ERR2221332.contigs.RAST.CDS.1002 or ERR2221332.contigs.RAST.CDS.1217 or ERR2221332.contigs.RAST.CDS.702
   MetaNetX MNXR30738

21. arsenobetaine transport in via ABC system
   Arsenobetaine [extracellular space] + ATP [cytosol] + H2O [cytosol] → ADP [cytosol] + Arsenobetaine [cytosol] + H+ [cytosol] + phosphate [cytosol]
   Genes: ERR2221332.contigs.RAST.CDS.1585 and ERR2221332.contigs.RAST.CDS.1586 and ERR2221332.contigs.RAST.CDS.1586
   MetaNetX MNXR79898

22. L-asparagine reversible transport via proton symport
   L-asparagine [extracellular space] + H+ [extracellular space] ⇌ L-asparagine [cytosol] + H+ [cytosol]
   MetaNetX MNXR849

23. Biotin transport via ABC system
   ATP [cytosol] + Biotin [extracellular space] + H2O [cytosol] → ADP [cytosol] + Biotin [cytosol] + H+ [cytosol] + phosphate [cytosol]
   Genes: ERR2221332.contigs.RAST.CDS.888
   MetaNetX MNXR27598

24. Calcium transport via proton antiport, irreversible
   calcium(2+) [extracellular space] + H+ [cytosol] → calcium(2+) [cytosol] + H+ [extracellular space]
   MetaNetX MNXR1036

25. cadmium transport out via ABC system, EC 3.6.3.3, 3.6.3.46
   ATP [cytosol] + Cadmium [cytosol] + H2O [cytosol] → ADP [cytosol] + Cadmium [extracellular space] + H+ [cytosol] + phosphate [cytosol]
   Genes: ERR2221332.contigs.RAST.CDS.1059 or ERR2221332.contigs.RAST.CDS.2024 or ERR2221332.contigs.RAST.CDS.147 or ERR2221332.contigs.RAST.CDS.2018 or ERR2221332.contigs.RAST.CDS.2019 or ERR2221332.contigs.RAST.CDS.1681 or ERR2221332.contigs.RAST.CDS.1679 or ERR2221332.contigs.RAST.CDS.1773
   MetaNetX MNXR19981

26. cadmium transport out via antiport, reversible
   Cadmium [cytosol] + H+ [extracellular space] + potassium [extracellular space] ⇌ Cadmium [extracellular space] + H+ [cytosol] + potassium [cytosol]
   Genes: ERR2221332.contigs.RAST.CDS.2573 or ERR2221332.contigs.RAST.CDS.145
   MetaNetX MNXR79902

27. potassium transport via uniport reversible (facilitated diffusion)
   potassium [extracellular space] ⇌ potassium [cytosol]
   MetaNetX MNXR3189

28. potassium proton antiporter irreversible
   H+ [extracellular space] + potassium [cytosol] → H+ [cytosol] + potassium [extracellular space]
   Genes: ERR2221332.contigs.RAST.CDS.535 or ERR2221332.contigs.RAST.CDS.2577

29. Zinc transport out via antiport
   H+ [extracellular space] + potassium [extracellular space] + Zinc [cytosol] ⇌ H+ [cytosol] + potassium [cytosol] + Zinc [extracellular space]
   Genes: ERR2221332.contigs.RAST.CDS.145 or ERR2221332.contigs.RAST.CDS.2573
   MetaNetX MNXR27629

30. zinc transport via ABC system, EC 3.6.3.5
   ATP [cytosol] + H2O [cytosol] + Zinc [extracellular space] → ADP [cytosol] + H+ [cytosol] + phosphate [cytosol] + Zinc [cytosol]
   Genes: unknown gene and ERR2221332.contigs.RAST.CDS.1862 and ERR2221332.contigs.RAST.CDS.1861
   MetaNetX MNXR5385

31. cellobiose transport via PEPPyr PTS
   cellobiose [extracellular space] + Phosphoenolpyruvate [cytosol] → 6-Phospho-beta-D-glucosyl-(1,4)-D-glucose [cytosol] + Pyruvate [cytosol]
   Genes: ((ERR2221332.contigs.RAST.CDS.748 or ERR2221332.contigs.RAST.CDS.2406 or ERR2221332.contigs.RAST.CDS.2621) and (ERR2221332.contigs.RAST.CDS.1376 or ERR2221332.contigs.RAST.CDS.1599 or ERR2221332.contigs.RAST.CDS.2620 or ERR2221332.contigs.RAST.CDS.1595 or ERR2221332.contigs.RAST.CDS.746 or ERR2221332.contigs.RAST.CDS.348 or ERR2221332.contigs.RAST.CDS.1256 or ERR2221332.contigs.RAST.CDS.2409 or ERR2221332.contigs.RAST.CDS.2405 or ERR2221332.contigs.RAST.CDS.358)) or (ERR2221332.contigs.RAST.CDS.750 or ERR2221332.contigs.RAST.CDS.225 or ERR2221332.contigs.RAST.CDS.2622 or ERR2221332.contigs.RAST.CDS.2407)
   MetaNetX MNXR66727

32. L-cysteinylglycine transport via ABC system
   ATP [cytosol] + L-cysteinylglycine [extracellular space] + H2O [cytosol] → ADP [cytosol] + L-cysteinylglycine [cytosol] + H+ [cytosol] + phosphate [cytosol]
   Genes: (ERR2221332.contigs.RAST.CDS.928 or ERR2221332.contigs.RAST.CDS.1285 or ERR2221332.contigs.RAST.CDS.469) or (ERR2221332.contigs.RAST.CDS.471 or ERR2221332.contigs.RAST.CDS.926 or ERR2221332.contigs.RAST.CDS.1283) or (ERR2221332.contigs.RAST.CDS.929 or ERR2221332.contigs.RAST.CDS.1284 or ERR2221332.contigs.RAST.CDS.470) or (ERR2221332.contigs.RAST.CDS.473 or ERR2221332.contigs.RAST.CDS.1280 or ERR2221332.contigs.RAST.CDS.925)
   MetaNetX MNXR1130

33. choline transport via ABC system
   ATP [cytosol] + Choline [extracellular space] + H2O [cytosol] → ADP [cytosol] + Choline [cytosol] + H+ [cytosol] + phosphate [cytosol]
   Genes: ERR2221332.contigs.RAST.CDS.2501 and ERR2221332.contigs.RAST.CDS.2499 and ERR2221332.contigs.RAST.CDS.2502 and ERR2221332.contigs.RAST.CDS.2500
   MetaNetX MNXR1145

34. choline transport via proton symport, reversible
   Choline [extracellular space] + H+ [extracellular space] ⇌ Choline [cytosol] + H+ [cytosol]
   Genes: ERR2221332.contigs.RAST.CDS.1647
   MetaNetX MNXR1146

35. Choline ABC transport
   ATP [cytosol] + Choline sulfate [extracellular space] + H2O [cytosol] → ADP [cytosol] + Choline sulfate [cytosol] + H+ [cytosol] + phosphate [cytosol]
   Genes: ERR2221332.contigs.RAST.CDS.2502 and ERR2221332.contigs.RAST.CDS.2500 and ERR2221332.contigs.RAST.CDS.2499 and ERR2221332.contigs.RAST.CDS.2501
   MetaNetX MNXR1157

36. CO2 Transporter via Diffusion
   CO2 [extracellular space] ⇌ CO2 [cytosol]
   MetaNetX MNXR96810

37. cobalt transport in/out via permease (no H+)
   Co2+ [cytosol] ⇌ Co2+ [extracellular space]
   Genes: ERR2221332.contigs.RAST.CDS.2648
   MetaNetX MNXR82021

38. L-carnitine transport via ABC system
   ATP [cytosol] + L-Carnitine [extracellular space] + H2O [cytosol] → ADP [cytosol] + L-Carnitine [cytosol] + H+ [cytosol] + phosphate [cytosol]
   Genes: ERR2221332.contigs.RAST.CDS.2500 and ERR2221332.contigs.RAST.CDS.2502 and ERR2221332.contigs.RAST.CDS.2501 and ERR2221332.contigs.RAST.CDS.2499
   MetaNetX MNXR93923

39. Crotono-betaine ABC transport
   ATP [cytosol] + crotonobetaine [extracellular space] + H2O [cytosol] → ADP [cytosol] + crotonobetaine [cytosol] + H+ [cytosol] + phosphate [cytosol]
   Genes: ERR2221332.contigs.RAST.CDS.1585 and ERR2221332.contigs.RAST.CDS.1586 and ERR2221332.contigs.RAST.CDS.1586
   MetaNetX MNXR1315

40. D-Alanine Transport via Proton Symport
   D-alanine [extracellular space] + H+ [extracellular space] ⇌ D-alanine [cytosol] + H+ [cytosol]
   Genes: (ERR2221332.contigs.RAST.CDS.2539 or ERR2221332.contigs.RAST.CDS.2392) or ((ERR2221332.contigs.RAST.CDS.2392 or ERR2221332.contigs.RAST.CDS.2539) and unknown gene)
   MetaNetX MNXR97135

41. M-diaminopimelic acid ABC transport
   meso-2,6-Diaminoheptanedioate [extracellular space] + ATP [cytosol] + H2O [cytosol] → meso-2,6-Diaminoheptanedioate [cytosol] + ADP [cytosol] + H+ [cytosol] + phosphate [cytosol]
   MetaNetX MNXR1433

42. Deoxyribose transport via ABC system
   ATP [cytosol] + 2-deoxy-D-ribose [extracellular space] + H2O [cytosol] → ADP [cytosol] + 2-deoxy-D-ribose [cytosol] + H+ [cytosol] + phosphate [cytosol]
   Genes: unknown gene and ERR2221332.contigs.RAST.CDS.444 and unknown genes
   MetaNetX MNXR53371

43. d_Serine transport via proton symport
   H+ [extracellular space] + D-serine [extracellular space] ⇌ H+ [cytosol] + D-serine [cytosol]
   Genes: ERR2221332.contigs.RAST.CDS.2392 or ERR2221332.contigs.RAST.CDS.2539
   MetaNetX MNXR1803

44. D-Lactate Transport via Proton Symport
   H+ [extracellular space] + D-lactate [extracellular space] ⇌ H+ [cytosol] + D-lactate [cytosol]
   MetaNetX MNXR97838

45. ethanol reversible transport via proton symport
   Ethanol [extracellular space] + H+ [extracellular space] ⇌ Ethanol [cytosol] + H+ [cytosol]

46. iron (II) transport via ABC system
   ATP [cytosol] + Fe2+ [extracellular space] + H2O [cytosol] → ADP [cytosol] + Fe2+ [cytosol] + H+ [cytosol] + phosphate [cytosol]
   Genes: ERR2221332.contigs.RAST.CDS.1582
   MetaNetX MNXR2211

47. iron (III) transport via ABC system, EC 3.6.3.30
   ATP [cytosol] + Fe3+ [extracellular space] + H2O [cytosol] → ADP [cytosol] + Fe3+ [cytosol] + H+ [cytosol] + phosphate [cytosol]
   MetaNetX MNXR2227

48. Ferrichrome transport via ABC module
   ATP [cytosol] + Ferrichrome [extracellular space] + H2O [cytosol] → ADP [cytosol] + Ferrichrome [cytosol] + H+ [cytosol] + phosphate [cytosol]
   Genes: ERR2221332.contigs.RAST.CDS.915 and ERR2221332.contigs.RAST.CDS.912 and ERR2221332.contigs.RAST.CDS.913
   MetaNetX MNXR2233

49. Folate Transport via Proton Symport
   Folate [extracellular space] + H+ [extracellular space] ⇌ Folate [cytosol] + H+ [cytosol]
   MetaNetX MNXR99612

50. formate transport in via proton symport
   Formate [extracellular space] + H+ [extracellular space] ⇌ Formate [cytosol] + H+ [cytosol]
   Genes: ERR2221332.contigs.RAST.CDS.886
   MetaNetX MNXR2278

51. D-fructose transport via PEP:Pyr PTS
   D-Fructose [extracellular space] + Phosphoenolpyruvate [cytosol] → D-Fructose 1-phosphate [cytosol] + Pyruvate [cytosol]
   Genes: unknown gene and (ERR2221332.contigs.RAST.CDS.1569 or ERR2221332.contigs.RAST.CDS.1567 or ERR2221332.contigs.RAST.CDS.1566 or ERR2221332.contigs.RAST.CDS.2711 or ERR2221332.contigs.RAST.CDS.2712 or ERR2221332.contigs.RAST.CDS.1929 or ERR2221332.contigs.RAST.CDS.816 or ERR2221332.contigs.RAST.CDS.1568) and (ERR2221332.contigs.RAST.CDS.1566 or ERR2221332.contigs.RAST.CDS.2711 or ERR2221332.contigs.RAST.CDS.1568 or ERR2221332.contigs.RAST.CDS.1927 or ERR2221332.contigs.RAST.CDS.816 or ERR2221332.contigs.RAST.CDS.1569) and (ERR2221332.contigs.RAST.CDS.2711 or ERR2221332.contigs.RAST.CDS.1566 or ERR2221332.contigs.RAST.CDS.1568 or ERR2221332.contigs.RAST.CDS.1928 or ERR2221332.contigs.RAST.CDS.816 or ERR2221332.contigs.RAST.CDS.1569 or ERR2221332.contigs.RAST.CDS.1927) and ERR2221332.contigs.RAST.CDS.1745
   MetaNetX MNXR82881

52. Transport of D-Fructose via Uniport
   D-Fructose [extracellular space] ⇌ D-Fructose [cytosol]
   MetaNetX MNXR99663

53. Galactitol transport via PEP:Pyr PTS
   galactitol [extracellular space] + Phosphoenolpyruvate [cytosol] → Galactitol 1-phosphate [cytosol] + Pyruvate [cytosol]
   Genes: ERR2221332.contigs.RAST.CDS.1367 and ERR2221332.contigs.RAST.CDS.1366 and unknown gene and ERR2221332.contigs.RAST.CDS.1368 and ERR2221332.contigs.RAST.CDS.1745
   MetaNetX MNXR2532

54. D-galactose transport via ABC system, EC 3.6.3.17
   ATP [cytosol] + D-Galactose [extracellular space] + H2O [cytosol] → ADP [cytosol] + D-Galactose [cytosol] + H+ [cytosol] + phosphate [cytosol]
   MetaNetX MNXR50923

55. D-Galactose Transport via Proton Symport
   D-Galactose [extracellular space] + 2 H+ [extracellular space] ⇌ D-Galactose [cytosol] + 2 H+ [cytosol]
   Genes: ERR2221332.contigs.RAST.CDS.1616
   MetaNetX MNXR100027

56. D-glucosamine transport via PEP:Pyr PTS
   D-Glucosamine [extracellular space] + Phosphoenolpyruvate [cytosol] → D-Glucosamine 6-phosphate [cytosol] + Pyruvate [cytosol]
   Genes: unknown gene and ERR2221332.contigs.RAST.CDS.1745
   MetaNetX MNXR2545

57. gbbtn[c] ABC transport
   ATP [cytosol] + gamma-butyrobetaine [extracellular space] + H2O [cytosol] → ADP [cytosol] + gamma-butyrobetaine [cytosol] + H+ [cytosol] + phosphate [cytosol]
   Genes: ERR2221332.contigs.RAST.CDS.1586 and ERR2221332.contigs.RAST.CDS.1585 and ERR2221332.contigs.RAST.CDS.1586
   MetaNetX MNXR93926

58. D-glucose transport via ABC system, EC 3.6.3.17
   ATP [cytosol] + D-glucose [extracellular space] + H2O [cytosol] → ADP [cytosol] + D-glucose [cytosol] + H+ [cytosol] + phosphate [cytosol]
   Genes: ((ERR2221332.contigs.RAST.CDS.739 or ERR2221332.contigs.RAST.CDS.46) and (ERR2221332.contigs.RAST.CDS.47 or ERR2221332.contigs.RAST.CDS.741) and (ERR2221332.contigs.RAST.CDS.740 or ERR2221332.contigs.RAST.CDS.48)) or ERR2221332.contigs.RAST.CDS.1297
   MetaNetX MNXR93922

59. D-glucose transport via PEP:Pyr PTS
   D-glucose [extracellular space] + Phosphoenolpyruvate [cytosol] → D-Glucose 6-phosphate [cytosol] + Pyruvate [cytosol]
   Genes: unknown genes and ERR2221332.contigs.RAST.CDS.1745 and unknown gene) or ((ERR2221332.contigs.RAST.CDS.413 or ERR2221332.contigs.RAST.CDS.352 or ERR2221332.contigs.RAST.CDS.32) and (ERR2221332.contigs.RAST.CDS.32 or ERR2221332.contigs.RAST.CDS.352 or ERR2221332.contigs.RAST.CDS.413))
   MetaNetX MNXR93928

60. L-glutamine transport via ABC system, EC 3.6.3.21
   ATP [cytosol] + L-glutamine [extracellular space] + H2O [cytosol] → ADP [cytosol] + L-glutamine [cytosol] + H+ [cytosol] + phosphate [cytosol]
   Genes: ERR2221332.contigs.RAST.CDS.786 and ERR2221332.contigs.RAST.CDS.232 and unknown gene
   MetaNetX MNXR2704

61. 4-aminobutyrate/glutamate antiport
   4-Aminobutanoate [cytosol] + L-glutamate [extracellular space] ⇌ 4-Aminobutanoate [extracellular space] + L-glutamate [cytosol]
   Genes: ERR2221332.contigs.RAST.CDS.2301
   MetaNetX MNXR31598

62. Glycyl-L-asparagine transport via ABC system
   ATP [cytosol] + Glycyl-L-asparagine [extracellular space] + H2O [cytosol] → ADP [cytosol] + Glycyl-L-asparagine [cytosol] + H+ [cytosol] + phosphate [cytosol]
   Genes: (ERR2221332.contigs.RAST.CDS.469 or ERR2221332.contigs.RAST.CDS.1285 or ERR2221332.contigs.RAST.CDS.928) or (ERR2221332.contigs.RAST.CDS.926 or ERR2221332.contigs.RAST.CDS.471 or ERR2221332.contigs.RAST.CDS.1283) or (ERR2221332.contigs.RAST.CDS.929 or ERR2221332.contigs.RAST.CDS.470 or ERR2221332.contigs.RAST.CDS.1284) or (ERR2221332.contigs.RAST.CDS.1280 or ERR2221332.contigs.RAST.CDS.925 or ERR2221332.contigs.RAST.CDS.473)
   MetaNetX MNXR66738

63. Glycyl-L-aspartate transport via ABC system
   ATP [cytosol] + Glycyl-L-aspartate [extracellular space] + H2O [cytosol] → ADP [cytosol] + Glycyl-L-aspartate [cytosol] + H+ [cytosol] + phosphate [cytosol]
   Genes: (ERR2221332.contigs.RAST.CDS.469 or ERR2221332.contigs.RAST.CDS.1285 or ERR2221332.contigs.RAST.CDS.928) or (ERR2221332.contigs.RAST.CDS.926 or ERR2221332.contigs.RAST.CDS.471 or ERR2221332.contigs.RAST.CDS.1283) or (ERR2221332.contigs.RAST.CDS.929 or ERR2221332.contigs.RAST.CDS.1284 or ERR2221332.contigs.RAST.CDS.470) or (ERR2221332.contigs.RAST.CDS.1280 or ERR2221332.contigs.RAST.CDS.925 or ERR2221332.contigs.RAST.CDS.473)
   MetaNetX MNXR66732

64. Glycine betaine transport via ABC system
   ATP [cytosol] + glycine betaine [extracellular space] + H2O [cytosol] → ADP [cytosol] + glycine betaine [cytosol] + H+ [cytosol] + phosphate [cytosol]
   Genes: (ERR2221332.contigs.RAST.CDS.1586 and ERR2221332.contigs.RAST.CDS.1585 and ERR2221332.contigs.RAST.CDS.1586) or ERR2221332.contigs.RAST.CDS.1390 or ERR2221332.contigs.RAST.CDS.1391 or ERR2221332.contigs.RAST.CDS.1585
   MetaNetX MNXR2744

65. Gly-Cys ABC transporter
   ATP [cytosol] + Gly-Cys [extracellular space] + H2O [cytosol] → ADP [cytosol] + Gly-Cys [cytosol] + H+ [cytosol] + phosphate [cytosol]
   Genes: (ERR2221332.contigs.RAST.CDS.928 or ERR2221332.contigs.RAST.CDS.1285 or ERR2221332.contigs.RAST.CDS.469) or (ERR2221332.contigs.RAST.CDS.471 or ERR2221332.contigs.RAST.CDS.926 or ERR2221332.contigs.RAST.CDS.1283) or (ERR2221332.contigs.RAST.CDS.929 or ERR2221332.contigs.RAST.CDS.1284 or ERR2221332.contigs.RAST.CDS.470) or (ERR2221332.contigs.RAST.CDS.1280 or ERR2221332.contigs.RAST.CDS.925 or ERR2221332.contigs.RAST.CDS.473)
   MetaNetX MNXR29608

66. Glycerol Transport via Channel
   Glycerol [cytosol] ⇌ Glycerol [extracellular space]
   Genes: ERR2221332.contigs.RAST.CDS.895 or ERR2221332.contigs.RAST.CDS.2357
   MetaNetX MNXR100343

67. Glycyl-L-glutamine transport via ABC system
   ATP [cytosol] + Glycyl-L-glutamine [extracellular space] + H2O [cytosol] → ADP [cytosol] + Glycyl-L-glutamine [cytosol] + H+ [cytosol] + phosphate [cytosol]
   Genes: (ERR2221332.contigs.RAST.CDS.928 or ERR2221332.contigs.RAST.CDS.469 or ERR2221332.contigs.RAST.CDS.1285) or (ERR2221332.contigs.RAST.CDS.1283 or ERR2221332.contigs.RAST.CDS.471 or ERR2221332.contigs.RAST.CDS.926) or (ERR2221332.contigs.RAST.CDS.929 or ERR2221332.contigs.RAST.CDS.470 or ERR2221332.contigs.RAST.CDS.1284) or (ERR2221332.contigs.RAST.CDS.1280 or ERR2221332.contigs.RAST.CDS.925 or ERR2221332.contigs.RAST.CDS.473)
   MetaNetX MNXR66739

68. Glycyl-L-glutamate transport via ABC system
   ATP [cytosol] + Glycyl-L-glutamate [extracellular space] + H2O [cytosol] → ADP [cytosol] + Glycyl-L-glutamate [cytosol] + H+ [cytosol] + phosphate [cytosol]
   Genes: (ERR2221332.contigs.RAST.CDS.928 or ERR2221332.contigs.RAST.CDS.469 or ERR2221332.contigs.RAST.CDS.1285) or (ERR2221332.contigs.RAST.CDS.471 or ERR2221332.contigs.RAST.CDS.926 or ERR2221332.contigs.RAST.CDS.1283) or (ERR2221332.contigs.RAST.CDS.929 or ERR2221332.contigs.RAST.CDS.470 or ERR2221332.contigs.RAST.CDS.1284) or (ERR2221332.contigs.RAST.CDS.1280 or ERR2221332.contigs.RAST.CDS.925 or ERR2221332.contigs.RAST.CDS.473)
   MetaNetX MNXR66729

Subsystem: Transport, extracellular